Methane metabolism in Picosynechococcus sp. PCC 7002
Subsystem of KBase model GCF_000019485.1, a genome-scale metabolic model of Picosynechococcus sp. PCC 7002. It holds 3 reactions and 5 genes.
The model file names no subsystems; reactions are grouped by the subsystem or pathway that their identifiers have in BiGG, VMH, KEGG or MetaCyc, so a group may be only a fragment of its pathway.

1. ATP:D-fructose-6-phosphate 1-phosphotransferase (rxn00545_c0), EC 2.7.1.11
   ATP + D-fructose-6-phosphate <-> ADP + H+ + D-fructose-1,6-bisphosphate  (cytosol)
   Genes: SYNPCC7002_RS00805

2. D-Fructose-1,6-bisphosphate 1-phosphohydrolase (rxn00549_c0), EC 3.1.3.11
   H2O + D-fructose-1,6-bisphosphate -> Phosphate + D-fructose-6-phosphate  (cytosol)
   Genes: SYNPCC7002_RS06505 or SYNPCC7002_RS01620

3. D-fructose-1,6-bisphosphate D-glyceraldehyde-3-phosphate-lyase (glycerone-phosphate-forming) (rxn00786_c0), EC 4.1.2.13
   D-fructose-1,6-bisphosphate <-> Glycerone-phosphate + Glyceraldehyde3-phosphate  (cytosol)
   Genes: SYNPCC7002_RS06760 or SYNPCC7002_RS00055

Genes: SYNPCC7002_RS00805, SYNPCC7002_RS06505, SYNPCC7002_RS01620, SYNPCC7002_RS06760, SYNPCC7002_RS00055